A KEGG organism pathway
Organism: Aureibacter tunicatorum (Prokaryotes > Bacteria > Bacteroidota > Aureibacter)
Derived from the reference map by orthology, which does not show that the pathway is active here.

Genes:
  AUTU_14140: beta-galactosidase [K01190; EC 3.2.1.23]
  lacZ_1 (AUTU_47580): beta-galactosidase [K01190; EC 3.2.1.23]
  lacZ_2 (AUTU_48650): beta-galactosidase [K01190; EC 3.2.1.23]
  lacZ_3 (AUTU_49170): beta-galactosidase [K01190; EC 3.2.1.23]
  AUTU_29340: hypothetical protein [K12373; EC 3.2.1.52]
  AUTU_48720: beta-N-acetylhexosaminidase [K12373; EC 3.2.1.52]
  AUTU_29320: beta-mannosidase [K01192; EC 3.2.1.25]
  aspG (AUTU_29350): asparaginase [K01444; EC 3.5.1.26]

This pathway is Other glycan degradation - Aureibacter tunicatorum.
KEGG pathway atk00511
Class: Metabolism > Glycan biosynthesis and metabolism
